Protein biosynthesis > organelle machinery > mitochondrial ribosome > large ribosomal subunit proteome > component mtRPL7/L12
Chlamydomonas reinhardtii, MapMan bin assignment (PLAZA 5.0)

Identifier: 17.7.1.1.8
Parent bin: Protein biosynthesis > organelle machinery > mitochondrial ribosome > large ribosomal subunit proteome

Genes assigned to this bin (1):
- CHLRE_06g293700v5 (uncharacterized protein)
